MapMan bin: Photosynthesis > photophosphorylation > photosystem II > assembly > assembly factor (HCF136)
Species: Trifolium pratense
Database: MapMan bin assignment (PLAZA 5.0)
Identifier: 1.1.1.3.5
Parent bin: Photosynthesis > photophosphorylation > photosystem II > assembly

Genes assigned to this bin (1):
- TPR.G32343
